S-adenosyl-L-methionine biosynthesis in Opitutus terrae PB90-1

Class: Amino-acid biosynthesis. Proteins placed by automatic annotation (unreviewed entries).

Sub-pathway: S-adenosyl-L-methionine from L-methionine
Step 1 of 1: methionine adenosyltransferase (EC 2.5.1.6). Genes: metK (Oter_3855, B1ZZ57)
  L-methionine + ATP + H2O = S-adenosyl-L-methionine + phosphate + diphosphate [RHEA:21080]
